Organism: Thermohalobaculum xanthum. Proteins placed by automatic annotation (unreviewed entries).

Sub-pathway: xanthine from guanine
Step 1 of 1: guanine deaminase (EC 3.5.4.3). Genes: guaD (H0I76_07160, A0A8J7M652)
  guanine + H2O + H(+) = xanthine + NH4(+) [RHEA:14665]

Pathway: guanine degradation (purine metabolism) in Thermohalobaculum xanthum.
